One subsystem of Lactobacillus sp. 7_1_47FAA (Tjmoutinho/Lactobacillus), a genome-scale metabolic model of Lactobacillus sp.: 4 reactions and 2 genes.
The model file names no subsystems; reactions are grouped by the subsystem or pathway that their identifiers have in BiGG, VMH, KEGG or MetaCyc, so a group may be only a fragment of its pathway.

1. rxn04779, EC 3.5.4.-
   H2O + H+ + Cyromazine ⇌ NH3 + N-Cyclopropylammeline  (cytosol)
   Genes: 665945_._3_._peg_._588

2. rxn04780, EC 3.5.4.-
   H2O + H+ + N-Cyclopropylammeline ⇌ NH3 + N-Cyclopropylammelide  (cytosol)
   Genes: 665945_._3_._peg_._588

3. rxn04781, EC 3.5.4.-
   H2O + H+ + N-Cyclopropylammelide ⇌ Cyanuric acid + Cyclopropylamine  (cytosol)
   Genes: 665945_._3_._peg_._588

4. biuret amidohydrolase, EC 3.5.1.84
   H2O + Biuret ⇌ NH3 + Allophanate  (cytosol)
   Genes: 665945_._3_._peg_._21

Subsystem: Atrazine degradation